A KEGG organism pathway
Organism: Stylophora pistillata (Smooth Cauliflower Coral) (Eukaryotes > Animals > other Eumetazoa > Cnidarians)
Genes are placed on KEGG's reference pathway by orthology. The organism may not use every step.

Reaction sequence 1
1. Pyruvate + Thiamin diphosphate => 2-(alpha-Hydroxyethyl)thiamine diphosphate. Pyruvate + Thiamin diphosphate <=> 2-(alpha-Hydroxyethyl)thiamine diphosphate + CO2 (R00014, EC 1.2.4.1). Catalysed by pyruvate dehydrogenase E1 component subunit alpha: 111337595; pyruvate dehydrogenase E1 component subunit beta: 111344753.
2. 2-(alpha-Hydroxyethyl)thiamine diphosphate + Enzyme N6-(lipoyl)lysine <=> [Dihydrolipoyllysine-residue acetyltransferase] S-acetyldihydrolipoyllysine + Thiamin diphosphate (R03270, EC 1.2.4.1). Catalysed by pyruvate dehydrogenase E1 component subunit alpha: 111337595; pyruvate dehydrogenase E1 component subunit beta: 111344753.
3. [Dihydrolipoyllysine-residue acetyltransferase] S-acetyldihydrolipoyllysine => Acetyl-CoA + Enzyme N6-(dihydrolipoyl)lysine. Acetyl-CoA + Enzyme N6-(dihydrolipoyl)lysine <=> CoA + [Dihydrolipoyllysine-residue acetyltransferase] S-acetyldihydrolipoyllysine (R02569, EC 2.3.1.12). Catalysed by pyruvate dehydrogenase E2 component (dihydrolipoyllysine-residue acetyltransferase): 111343902.
  Alternative to steps 1-3: Pyruvate => Acetyl-CoA. Pyruvate + CoA + NAD+ <=> Acetyl-CoA + CO2 + NADH + H+ (R00209, EC 1.2.1.104). Catalysed by pyruvate dehydrogenase E1 component subunit alpha: 111337595; pyruvate dehydrogenase E1 component subunit beta: 111344753; dihydrolipoyl dehydrogenase: 111338310; pyruvate dehydrogenase E2 component (dihydrolipoyllysine-residue acetyltransferase): 111343902.
4. Enzyme N6-(dihydrolipoyl)lysine <=> Enzyme N6-(lipoyl)lysine. Enzyme N6-(dihydrolipoyl)lysine + NAD+ <=> Enzyme N6-(lipoyl)lysine + NADH + H+ (R07618, EC 1.8.1.4). Catalysed by dihydrolipoyl dehydrogenase: 111338310.

Reaction sequence 2
1. Glycine + Lipoylprotein <=> [Protein]-S8-aminomethyldihydrolipoyllysine + CO2 (R03425, EC 1.4.4.2). Catalysed by glycine cleavage system P protein (glycine dehydrogenase): 111345123.
2. [Protein]-S8-aminomethyldihydrolipoyllysine + Tetrahydrofolate <=> Dihydrolipoylprotein + 5,10-Methylenetetrahydrofolate + Ammonia (R04125, EC 2.1.2.10). Catalysed by glycine cleavage system T protein (aminomethyltransferase): 111341159.
3. Dihydrolipoylprotein <=> Lipoylprotein. Dihydrolipoylprotein + NAD+ <=> Lipoylprotein + NADH + H+ (R03815, EC 1.8.1.4). Catalysed by dihydrolipoyl dehydrogenase: 111338310.
4. From the substrate of step 2: Glycine + Tetrahydrofolate => Ammonia + 5,10-Methylenetetrahydrofolate. Glycine + Tetrahydrofolate + NAD+ <=> 5,10-Methylenetetrahydrofolate + Ammonia + CO2 + NADH + H+ (R01221, EC 1.4.1.27). Catalysed by glycine cleavage system P protein (glycine dehydrogenase): 111345123; dihydrolipoyl dehydrogenase: 111338310; glycine cleavage system T protein (aminomethyltransferase): 111341159; glycine cleavage system H protein: 111342103.

Reaction sequence 3
1. Octanoyl-[acp] => [Glycine cleavage system H]-N6-octanoyl-L-lysine. Octanoyl-[acp] + Glycine cleavage system H <=> [Glycine cleavage system H]-N6-octanoyl-L-lysine + Acyl-carrier protein (R12428, EC 2.3.1.181). Catalysed by lipoyl(octanoyl) transferase 2: 111332546.
2. [Glycine cleavage system H]-N6-octanoyl-L-lysine => Dihydrolipoylprotein. [Glycine cleavage system H]-N6-octanoyl-L-lysine + [Fe-S] cluster scaffold protein carrying a [4Fe-4S]2+ cluster + 2 S-Adenosyl-L-methionine + 2 Reduced [2Fe-2S] ferredoxin + 8 H+ <=> Dihydrolipoylprotein + [Fe-S] cluster scaffold protein + 2 Hydrogen sulfide + 4 Fe2+ + 2 L-Methionine + 2 5'-Deoxyadenosine + 2 Oxidized [2Fe-2S] ferredoxin (R12424, EC 2.8.1.8). Catalysed by lipoyl synthase: 111327914.
3. Dihydrolipoylprotein => Enzyme N6-(dihydrolipoyl)lysine. Dihydrolipoylprotein + Lipoyl-carrier protein E2 <=> Glycine cleavage system H + Enzyme N6-(dihydrolipoyl)lysine (R12432, EC 2.3.1.204). Catalysed by lipoyltransferase 1: 111322802.

Reaction sequence 4
1. Octanoyl-[acp] => [Lipoyl-carrier protein E2]-N6-octanoyl-L-lysine. Octanoyl-[acp] + Lipoyl-carrier protein E2 <=> [Lipoyl-carrier protein E2]-N6-octanoyl-L-lysine + Acyl-carrier protein (R12427, EC 2.3.1.181). Catalysed by lipoyltransferase 1: 111322802.
2. [Lipoyl-carrier protein E2]-N6-octanoyl-L-lysine => Enzyme N6-(dihydrolipoyl)lysine. [Lipoyl-carrier protein E2]-N6-octanoyl-L-lysine + [Fe-S] cluster scaffold protein carrying a [4Fe-4S]2+ cluster + 2 S-Adenosyl-L-methionine + 2 Reduced [2Fe-2S] ferredoxin + 8 H+ <=> Enzyme N6-(dihydrolipoyl)lysine + [Fe-S] cluster scaffold protein + 2 Hydrogen sulfide + 4 Fe2+ + 2 L-Methionine + 2 5'-Deoxyadenosine + 2 Oxidized [2Fe-2S] ferredoxin (R12423, EC 2.8.1.8). Catalysed by lipoyl synthase: 111327914.
3. From the substrate of step 1: Octanoyl-[acp] => [Glycine cleavage system H]-N6-octanoyl-L-lysine. Reaction R12428 (111332546), as in step 1 of reaction sequence 3.
4. [Glycine cleavage system H]-N6-octanoyl-L-lysine => Dihydrolipoylprotein. Reaction R12424 (111327914), as in step 2 of reaction sequence 3.

Further reactions
  Links Enzyme N6-(dihydrolipoyl)lysine + 2-Methylpropanoyl-CoA and [Dihydrolipoyllysine-residue (2-methylpropanoyl)transferase] S-(2-methylpropanoyl)dihydrolipoyllysine. 2-Methylpropanoyl-CoA + Enzyme N6-(dihydrolipoyl)lysine <=> CoA + [Dihydrolipoyllysine-residue (2-methylpropanoyl)transferase] S-(2-methylpropanoyl)dihydrolipoyllysine (R02662, EC 2.3.1.168). Catalysed by 2-oxoisovalerate dehydrogenase E2 component (dihydrolipoyl transacylase): 111323898.
  Links Enzyme N6-(dihydrolipoyl)lysine + (S)-2-Methylbutanoyl-CoA and [Dihydrolipoyllysine-residue (2-methylpropanoyl)transferase] S-(2-methylbutanoyl)dihydrolipoyllysine. (S)-2-Methylbutanoyl-CoA + Enzyme N6-(dihydrolipoyl)lysine <=> CoA + [Dihydrolipoyllysine-residue (2-methylpropanoyl)transferase] S-(2-methylbutanoyl)dihydrolipoyllysine (R03174, EC 2.3.1.168). Catalysed by 2-oxoisovalerate dehydrogenase E2 component (dihydrolipoyl transacylase): 111323898.
  Links Enzyme N6-(dihydrolipoyl)lysine + 3-Methylbutanoyl-CoA and [Dihydrolipoyllysine-residue (2-methylpropanoyl)transferase] S-(3-methylbutanoyl)dihydrolipoyllysine. 3-Methylbutanoyl-CoA + Enzyme N6-(dihydrolipoyl)lysine <=> CoA + [Dihydrolipoyllysine-residue (2-methylpropanoyl)transferase] S-(3-methylbutanoyl)dihydrolipoyllysine (R04097, EC 2.3.1.168). Catalysed by 2-oxoisovalerate dehydrogenase E2 component (dihydrolipoyl transacylase): 111323898.
  2-Oxoglutarate + Thiamin diphosphate => 3-Carboxy-1-hydroxypropyl-ThPP. 2-Oxoglutarate + Thiamin diphosphate <=> 3-Carboxy-1-hydroxypropyl-ThPP + CO2 (R00621, EC 1.2.4.2). Catalysed by 2-oxoglutarate dehydrogenase E1 component: 111329463.
  3-Carboxy-1-hydroxypropyl-ThPP + Enzyme N6-(lipoyl)lysine <=> [Dihydrolipoyllysine-residue succinyltransferase] S-succinyldihydrolipoyllysine + Thiamin diphosphate (R03316, EC 1.2.4.2). Catalysed by 2-oxoglutarate dehydrogenase E1 component: 111329463.
  Links Thiamin diphosphate + 3-Methyl-2-oxobutanoic acid and 2-Methyl-1-hydroxypropyl-ThPP. 3-Methyl-2-oxobutanoic acid + Thiamin diphosphate <=> 2-Methyl-1-hydroxypropyl-ThPP + CO2 (R07599, EC 1.2.4.4). Catalysed by 2-oxoisovalerate dehydrogenase E1 component subunit alpha: 111341496; 2-oxoisovalerate dehydrogenase E1 component subunit beta: 111322504.
  Links 2-Methyl-1-hydroxypropyl-ThPP + Enzyme N6-(lipoyl)lysine and Thiamin diphosphate + [Dihydrolipoyllysine-residue (2-methylpropanoyl)transferase] S-(2-methylpropanoyl)dihydrolipoyllysine. 2-Methyl-1-hydroxypropyl-ThPP + Enzyme N6-(lipoyl)lysine <=> [Dihydrolipoyllysine-residue (2-methylpropanoyl)transferase] S-(2-methylpropanoyl)dihydrolipoyllysine + Thiamin diphosphate (R07600, EC 1.2.4.4). Catalysed by 2-oxoisovalerate dehydrogenase E1 component subunit alpha: 111341496; 2-oxoisovalerate dehydrogenase E1 component subunit beta: 111322504.
  Links Thiamin diphosphate + 4-Methyl-2-oxopentanoate and 3-Methyl-1-hydroxybutyl-ThPP. 4-Methyl-2-oxopentanoate + Thiamin diphosphate <=> 3-Methyl-1-hydroxybutyl-ThPP + CO2 (R07601, EC 1.2.4.4). Catalysed by 2-oxoisovalerate dehydrogenase E1 component subunit alpha: 111341496; 2-oxoisovalerate dehydrogenase E1 component subunit beta: 111322504.
  Links 3-Methyl-1-hydroxybutyl-ThPP + Enzyme N6-(lipoyl)lysine and Thiamin diphosphate + [Dihydrolipoyllysine-residue (2-methylpropanoyl)transferase] S-(3-methylbutanoyl)dihydrolipoyllysine. 3-Methyl-1-hydroxybutyl-ThPP + Enzyme N6-(lipoyl)lysine <=> [Dihydrolipoyllysine-residue (2-methylpropanoyl)transferase] S-(3-methylbutanoyl)dihydrolipoyllysine + Thiamin diphosphate (R07602, EC 1.2.4.4). Catalysed by 2-oxoisovalerate dehydrogenase E1 component subunit alpha: 111341496; 2-oxoisovalerate dehydrogenase E1 component subunit beta: 111322504.
  Links Thiamin diphosphate + (S)-3-Methyl-2-oxopentanoic acid and 2-Methyl-1-hydroxybutyl-ThPP. (S)-3-Methyl-2-oxopentanoic acid + Thiamin diphosphate <=> 2-Methyl-1-hydroxybutyl-ThPP + CO2 (R07603, EC 1.2.4.4). Catalysed by 2-oxoisovalerate dehydrogenase E1 component subunit alpha: 111341496; 2-oxoisovalerate dehydrogenase E1 component subunit beta: 111322504.
  Links 2-Methyl-1-hydroxybutyl-ThPP + Enzyme N6-(lipoyl)lysine and Thiamin diphosphate + [Dihydrolipoyllysine-residue (2-methylpropanoyl)transferase] S-(2-methylbutanoyl)dihydrolipoyllysine. 2-Methyl-1-hydroxybutyl-ThPP + Enzyme N6-(lipoyl)lysine <=> [Dihydrolipoyllysine-residue (2-methylpropanoyl)transferase] S-(2-methylbutanoyl)dihydrolipoyllysine + Thiamin diphosphate (R07604, EC 1.2.4.4). Catalysed by 2-oxoisovalerate dehydrogenase E1 component subunit alpha: 111341496; 2-oxoisovalerate dehydrogenase E1 component subunit beta: 111322504.
  Thiamin diphosphate + 2-Oxoadipate => 4-Carboxy-1-hydroxybutyryl-ThPP. 2-Oxoadipate + Thiamin diphosphate <=> 4-Carboxy-1-hydroxybutyryl-ThPP + CO2 (R13166, EC 1.2.4.-). Catalysed by 2-oxoadipate dehydrogenase E1 component: 111327291.
  4-Carboxy-1-hydroxybutyryl-ThPP + Enzyme N6-(lipoyl)lysine <=> [Dihydrolipoyllysine-residue succinyltransferase] S-glutaryldihydrolipoyllysine + Thiamin diphosphate (R13167, EC 1.2.4.-). Catalysed by 2-oxoadipate dehydrogenase E1 component: 111327291.
  [Dihydrolipoyllysine-residue succinyltransferase] S-glutaryldihydrolipoyllysine => Enzyme N6-(dihydrolipoyl)lysine + Glutaryl-CoA. Glutaryl-CoA + Enzyme N6-(dihydrolipoyl)lysine <=> CoA + [Dihydrolipoyllysine-residue succinyltransferase] S-glutaryldihydrolipoyllysine (R02571, EC 2.3.1.61). Catalysed by 2-oxoglutarate dehydrogenase E2 component (dihydrolipoamide succinyltransferase): 111333083.
  [Dihydrolipoyllysine-residue succinyltransferase] S-succinyldihydrolipoyllysine => Succinyl-CoA + Enzyme N6-(dihydrolipoyl)lysine. Succinyl-CoA + Enzyme N6-(dihydrolipoyl)lysine <=> CoA + [Dihydrolipoyllysine-residue succinyltransferase] S-succinyldihydrolipoyllysine (R02570, EC 2.3.1.61). Catalysed by 2-oxoglutarate dehydrogenase E2 component (dihydrolipoamide succinyltransferase): 111333083.
  Lipoyl-AMP => Enzyme N6-(lipoyl)lysine. Lipoyl-AMP + Lipoyl-carrier protein E2 <=> Enzyme N6-(lipoyl)lysine + AMP (R12450). Catalysed by lipoyltransferase 1: 111322802.

This pathway is Lipoic acid metabolism - Stylophora pistillata (Smooth Cauliflower Coral).
KEGG pathway spis00785
Class: Metabolism > Metabolism of cofactors and vitamins

Modules complete in this genome
  Glycine cleavage system (M00621)
  Pyruvate oxidation, pyruvate => acetyl-CoA (M00307)
  Lipoic acid biosynthesis, eukaryotes, octanoyl-ACP => dihydrolipoyl-H (M00882)
  Lipoic acid biosynthesis, animals and bacteria, octanoyl-ACP => dihydrolipoyl-H => dihydrolipoyl-E2 (M00883)
